superpathway of isoleucine and valine biosynthesis

Organism: Marchantia polymorpha
Source: MpolymorphaCyc enzyme list, placed on PMN pathways by enzyme name (computationally predicted pathway/genome database)

Identifier: ILE-VAL-PWY
Pathway class: Amino acid families
Sub-pathways: L-isoleucine biosynthesis I (from threonine); L-valine biosynthesis
Evidence in the reference record: computational

Reactions in order:
[L-valine biosynthesis]
1. H+ + 2 pyruvate => (S)-2-acetolactate + CO2 (EC 2.2.1.6; ACETOLACTSYN-RXN)
   enzyme: acetolactate synthase, encoded by Mapoly0088s0092, Mapoly0007s0273
2. (S)-2-acetolactate + NADPH + H+ => (2R)-2,3-dihydroxy-3-methylbutanoate + NADP+ (EC 1.1.1.86; ACETOLACTREDUCTOISOM-RXN)
   enzyme: (2R)-2,3-dihydroxy-3-methylbutanoate:NADP+ oxidoreductase (isomerizing), encoded by Mapoly0019s0065
3. (2R)-2,3-dihydroxy-3-methylbutanoate => 3-methyl-2-oxobutanoate + H2O (EC 4.2.1.9; DIHYDROXYISOVALDEHYDRAT-RXN)
   enzyme: 2,3-dihydroxy-isovalerate dehydratase, encoded by Mapoly0044s0128
4. L-glutamate + 3-methyl-2-oxobutanoate <=> L-valine + 2-oxoglutarate (EC 2.6.1.42; BRANCHED-CHAINAMINOTRANSFERVAL-RXN)
   no enzyme is linked to this step in the database
[L-isoleucine biosynthesis I (from threonine)]
5. L-threonine => (Z)-2-aminobutenoate + H2O (RXN-15122)
   enzyme: threonine deaminase, encoded by Mapoly0148s0008
6. (Z)-2-aminobutenoate => 2-iminobutanoate (RXN-15121; spontaneous)
7. 2-iminobutanoate + H2O => 2-oxobutanoate + ammonium (EC 3.5.99.10; RXN-15123; spontaneous)
   follows step 5
8. H+ + pyruvate + 2-oxobutanoate => (S)-2-aceto-2-hydroxybutanoate + CO2 (EC 2.2.1.6; ACETOOHBUTSYN-RXN)
   no enzyme is linked to this step in the database
   follows step 5
9. H+ + (S)-2-aceto-2-hydroxybutanoate + NADPH => (R)-2,3-dihydroxy-3-methylpentanoate + NADP+ (EC 1.1.1.86; ACETOOHBUTREDUCTOISOM-RXN)
   no enzyme is linked to this step in the database
10. (R)-2,3-dihydroxy-3-methylpentanoate => (3S)-3-methyl-2-oxopentanoate + H2O (EC 4.2.1.9; DIHYDROXYMETVALDEHYDRAT-RXN)
   no enzyme is linked to this step in the database
11. L-glutamate + (3S)-3-methyl-2-oxopentanoate => L-isoleucine + 2-oxoglutarate (EC 2.6.1.42; BRANCHED-CHAINAMINOTRANSFERILEU-RXN)
   no enzyme is linked to this step in the database

Genes (5): Mapoly0088s0092, Mapoly0007s0273, Mapoly0019s0065, Mapoly0044s0128, Mapoly0148s0008
